Porphyrin metabolism - Campylobacter novaezeelandiae
KEGG pathway cnv00860
Organism: Campylobacter novaezeelandiae (Prokaryotes > Bacteria > Campylobacterota > Campylobacter)
Projected from a reference pathway through KEGG orthologs, so not all of it need apply to this organism.
Only part of this genome's gene assignments is listed here.
Class: Metabolism > Metabolism of cofactors and vitamins

Heme biosynthesis, plants and bacteria, glutamate => heme (module M00121, complete in this genome):
(1) L-Glutamate => L-Glutamyl-tRNA(Glu). tRNA(Glu) + L-Glutamate + ATP <=> L-Glutamyl-tRNA(Glu) + Diphosphate + AMP (R05578, EC 6.1.1.17). Catalysed by glutamyl-tRNA synthetase: gltX1 (CNZW441b_0586), gltX2 (CNZW441b_1252).
(2) L-Glutamyl-tRNA(Glu) => (S)-4-Amino-5-oxopentanoate. L-Glutamyl-tRNA(Glu) + NADPH + H+ <=> (S)-4-Amino-5-oxopentanoate + tRNA(Glu) + NADP+ (R04109, EC 1.2.1.70). Catalysed by glutamyl-tRNA reductase: hemA (CNZW441b_0967).
(3) (S)-4-Amino-5-oxopentanoate => 5-Aminolevulinate. 5-Aminolevulinate <=> (S)-4-Amino-5-oxopentanoate (R02272, EC 5.4.3.8). Catalysed by glutamate-1-semialdehyde 2,1-aminomutase: hemL (CNZW441b_0947).
(4) 5-Aminolevulinate => Porphobilinogen. 2 5-Aminolevulinate <=> Porphobilinogen + 2 H2O (R00036, EC 4.2.1.24). Catalysed by porphobilinogen synthase: hemB (CNZW441b_0754).
(5) Porphobilinogen => Hydroxymethylbilane. 4 Porphobilinogen + H2O <=> Hydroxymethylbilane + 4 Ammonia (R00084, EC 2.5.1.61). Catalysed by hydroxymethylbilane synthase: hemC (CNZW441b_0964).
(6) Hydroxymethylbilane => Uroporphyrinogen III. Hydroxymethylbilane <=> Uroporphyrinogen III + H2O (R03165, EC 4.2.1.75). Catalysed by uroporphyrinogen-III synthase: hemD (CNZW441b_1081).
(7) Uroporphyrinogen III => Coproporphyrinogen III. Uroporphyrinogen III <=> Coproporphyrinogen III + 4 CO2 (R03197, EC 4.1.1.37). Catalysed by uroporphyrinogen decarboxylase: hemE (CNZW441b_0451).
(8) Coproporphyrinogen III => Protoporphyrinogen IX. Coproporphyrinogen III + 2 S-Adenosyl-L-methionine <=> Protoporphyrinogen IX + 2 CO2 + 2 L-Methionine + 2 5'-Deoxyadenosine (R06895, EC 1.3.98.3). Catalysed by oxygen-independent coproporphyrinogen III oxidase: hemN1 (CNZW441b_0756).
(9) Protoporphyrinogen IX => Protoporphyrin. Reaction R03222 or R09489 or R12605.
(10) Protoporphyrin => Heme. Protoporphyrin + Fe2+ <=> Heme + 2 H+ (R00310, EC 4.98.1.1). Catalysed by protoporphyrin/coproporphyrin ferrochelatase: CNZW441b_1065.

Further reactions:
  Coproporphyrin III => Fe-coproporphyrin III. Fe-coproporphyrin III + 2 H+ <=> Coproporphyrin III + Fe2+ (R11329, EC 4.99.1.9). Catalysed by protoporphyrin/coproporphyrin ferrochelatase: CNZW441b_1065.
  Uroporphyrinogen I => Coproporphyrinogen I. Uroporphyrinogen I <=> Coproporphyrinogen I + 4 CO2 (R04972, EC 4.1.1.37). Catalysed by uroporphyrinogen decarboxylase: hemE.

Modules complete in this genome:
  Heme biosynthesis, plants and bacteria, glutamate => heme (M00121)
